One subsystem of AGORA2 Lachnospiraceae nov ERR2230113, a genome-scale metabolic model of Lachnospiraceae nov ERR2230113, version 2.01: 10 reactions and 11 genes.
Reactions are grouped by the subsystem they have in other AGORA2 strains.

1. ATP phosphoribosyltransferase, EC 2.4.2.17
   ATP + 5-Phospho-alpha-D-ribose 1-diphosphate -> Diphosphate + 1-(5-Phosphoribosyl)-ATP  (cytoplasm)
   Genes: ERR2230113.contigs.RAST.CDS.3928 or (ERR2230113.contigs.RAST.CDS.3929 and unknown gene)
   MetaNetX MNXR68424

2. phosphoribosyl-ATP pyrophosphatase, EC 3.6.1.31
   H2O + 1-(5-Phosphoribosyl)-ATP -> H+ + Diphosphate + 1-(5-Phosphoribosyl)-AMP  (cytoplasm)
   Genes: ERR2230113.contigs.RAST.CDS.3923 and ERR2230113.contigs.RAST.CDS.3923
   MetaNetX MNXR4426

3. phosphoribosyl-AMP cyclohydrolase, EC 3.5.4.19
   H2O + 1-(5-Phosphoribosyl)-AMP -> 1-(5-Phosphoribosyl)-5-[(5-phosphoribosylamino)methylideneamino]imidazole-4-carboxamide  (cytoplasm)
   Genes: ERR2230113.contigs.RAST.CDS.3923 and ERR2230113.contigs.RAST.CDS.3923
   MetaNetX MNXR4424

4. 1-(5-phosphoribosyl)-5-[(5-phosphoribosylamino)methylideneamino)imidazole-4-carboxamide isomerase, EC 5.3.1.16
   1-(5-Phosphoribosyl)-5-[(5-phosphoribosylamino)methylideneamino]imidazole-4-carboxamide <-> 5-[(5-phospho-1-deoxyribulos-1-ylamino)methylideneamino]-1-(5-phosphoribosyl)imidazole-4-carboxamide  (cytoplasm)
   Genes: ERR2230113.contigs.RAST.CDS.3924 or ERR2230113.contigs.RAST.CDS.3923
   MetaNetX MNXR4439

5. Imidazole-glycerol-3-phosphate synthase, EC 2.4.2.-
   L-glutamine + 5-[(5-phospho-1-deoxyribulos-1-ylamino)methylideneamino]-1-(5-phosphoribosyl)imidazole-4-carboxamide -> 5-Amino-1-(5-Phospho-D-ribosyl)imidazole-4-carboxamide + D-erythro-1-(Imidazol-4-yl)glycerol 3-phosphate + L-glutamate + H+  (cytoplasm)
   Genes: ERR2230113.contigs.RAST.CDS.1283 and ERR2230113.contigs.RAST.CDS.1284
   MetaNetX MNXR31741

6. imidazoleglycerol-phosphate dehydratase, EC 4.2.1.19
   D-erythro-1-(Imidazol-4-yl)glycerol 3-phosphate -> H2O + 3-(Imidazol-4-yl)-2-oxopropyl phosphate  (cytoplasm)
   Genes: ERR2230113.contigs.RAST.CDS.3926
   MetaNetX MNXR3090

7. Histidinol-phosphate aminotransferase (EC 2.6.1.9)
   2-Oxoglutarate + L-Histidinol phosphate <-> L-glutamate + 3-(Imidazol-4-yl)-2-oxopropyl phosphate  (cytoplasm)
   Genes: unknown gene and ERR2230113.contigs.RAST.CDS.1970
   MetaNetX MNXR31722

8. histidinol-phosphatase, EC 3.1.3.15
   H2O + L-Histidinol phosphate -> L-Histidinol + phosphate  (cytoplasm)
   Genes: ERR2230113.contigs.RAST.CDS.242 or ERR2230113.contigs.RAST.CDS.1422
   MetaNetX MNXR2969

9. L-histidinol:NAD+ oxidoreductase
   L-Histidinol + NAD+ <-> H+ + L-Histidinal + NADH  (cytoplasm)
   Genes: ERR2230113.contigs.RAST.CDS.3927
   MetaNetX MNXR58251

10. L-histidinal:NAD+ oxidoreductase
   H2O + L-Histidinal + NAD+ -> 2 H+ + L-histidine + NADH  (cytoplasm)
   Genes: ERR2230113.contigs.RAST.CDS.3927
   MetaNetX MNXR59227

Genes: ERR2230113.contigs.RAST.CDS.3928, ERR2230113.contigs.RAST.CDS.3929, ERR2230113.contigs.RAST.CDS.3927, ERR2230113.contigs.RAST.CDS.242, ERR2230113.contigs.RAST.CDS.1422, ERR2230113.contigs.RAST.CDS.1970, ERR2230113.contigs.RAST.CDS.1283, ERR2230113.contigs.RAST.CDS.1284, ERR2230113.contigs.RAST.CDS.3926, ERR2230113.contigs.RAST.CDS.3923, ERR2230113.contigs.RAST.CDS.3924

Subsystem: Histidine metabolism